Pathway: Histidine metabolism - Desulfobulbus oralis
KEGG pathway deo00340
Organism: Desulfobulbus oralis (Prokaryotes > Bacteria > Thermodesulfobacteriota > Desulfobulbus)
The steps and any description are KEGG's general ones. This genome's genes are matched to them by orthology.
Class: Metabolism > Amino acid metabolism

[Histidine biosynthesis, PRPP => histidine (module M00026, partly present)]
1. 5-Phospho-alpha-D-ribose 1-diphosphate <=> 1-(5-Phospho-D-ribosyl)-ATP. 1-(5-Phospho-D-ribosyl)-ATP + Diphosphate <=> ATP + 5-Phospho-alpha-D-ribose 1-diphosphate (R01071, EC 2.4.2.17). Catalysed by ATP phosphoribosyltransferase: CAY53_04665.
2. 1-(5-Phospho-D-ribosyl)-ATP => Phosphoribosyl-AMP. Reaction R04035. No gene is listed for this step.
3. Phosphoribosyl-AMP => 5-(5-Phospho-D-ribosylaminoformimino)-1-(5-phosphoribosyl)-imidazole-4-carboxamide. Phosphoribosyl-AMP + H2O <=> 5-(5-Phospho-D-ribosylaminoformimino)-1-(5-phosphoribosyl)-imidazole-4-carboxamide (R04037, EC 3.5.4.19). Catalysed by phosphoribosyl-AMP cyclohydrolase: CAY53_04660.
4. 5-(5-Phospho-D-ribosylaminoformimino)-1-(5-phosphoribosyl)-imidazole-4-carboxamide <=> N-(5'-Phospho-D-1'-ribulosylformimino)-5-amino-1-(5''-phospho-D-ribosyl)-4-imidazolecarboxamide (R04640, EC 5.3.1.16). Catalysed by phosphoribosylformimino-5-aminoimidazole carboxamide ribotide isomerase: CAY53_01260.
5. N-(5'-Phospho-D-1'-ribulosylformimino)-5-amino-1-(5''-phospho-D-ribosyl)-4-imidazolecarboxamide => D-erythro-1-(Imidazol-4-yl)glycerol 3-phosphate. N-(5'-Phospho-D-1'-ribulosylformimino)-5-amino-1-(5''-phospho-D-ribosyl)-4-imidazolecarboxamide + L-Glutamine <=> D-erythro-1-(Imidazol-4-yl)glycerol 3-phosphate + 1-(5'-Phosphoribosyl)-5-amino-4-imidazolecarboxamide + L-Glutamate (R04558, EC 4.3.2.10). Catalysed by imidazole glycerol-phosphate synthase: CAY53_11430.
6. D-erythro-1-(Imidazol-4-yl)glycerol 3-phosphate => 3-(Imidazol-4-yl)-2-oxopropyl phosphate. D-erythro-1-(Imidazol-4-yl)glycerol 3-phosphate <=> 3-(Imidazol-4-yl)-2-oxopropyl phosphate + H2O (R03457, EC 4.2.1.19). Catalysed by imidazoleglycerol-phosphate dehydratase: hisB (CAY53_08825).
7. 3-(Imidazol-4-yl)-2-oxopropyl phosphate <=> L-Histidinol phosphate. L-Histidinol phosphate + 2-Oxoglutarate <=> 3-(Imidazol-4-yl)-2-oxopropyl phosphate + L-Glutamate (R03243, EC 2.6.1.9). Catalysed by histidinol-phosphate aminotransferase: CAY53_04090.
8. L-Histidinol phosphate => L-Histidinol. L-Histidinol phosphate + H2O <=> L-Histidinol + Orthophosphate (R03013, EC 3.1.3.15). Catalysed by histidinol-phosphatase (PHP family): CAY53_02565.
9. L-Histidinol => L-Histidinal. L-Histidinol + NAD+ <=> L-Histidinal + NADH + H+ (R03012, EC 1.1.1.23). Catalysed by histidinol dehydrogenase: CAY53_07370.
10. L-Histidinal => L-Histidine. L-Histidinal + H2O + NAD+ <=> L-Histidine + NADH + H+ (R01163, EC 1.1.1.23). Catalysed by histidinol dehydrogenase: CAY53_07370.

[Further reactions]
* Imidazole-4-acetaldehyde => Imidazole-4-acetate. Imidazole-4-acetaldehyde + NAD+ + H2O <=> Imidazole-4-acetate + NADH + H+ (R04065, EC 1.2.1.3). Catalysed by aldehyde dehydrogenase (NAD+): CAY53_05565.
